A KEGG organism pathway
Organism: Serratia inhibens (Prokaryotes > Bacteria > Enterobacteria > Serratia)
Genes are placed on KEGG's reference pathway by orthology. The organism may not use every step.

Reaction sequence 1:
Step 1: Phenylacetic acid => Phenylacetyl-CoA. ATP + Phenylacetic acid + CoA <=> AMP + Diphosphate + Phenylacetyl-CoA (R02539, EC 6.2.1.30). Catalysed by phenylacetate-CoA ligase: paaK (Q5A_016030).
Step 2: Phenylacetyl-CoA => 2-(1,2-Epoxy-1,2-dihydrophenyl)acetyl-CoA. Phenylacetyl-CoA + Oxygen + NADPH + H+ <=> 2-(1,2-Epoxy-1,2-dihydrophenyl)acetyl-CoA + H2O + NADP+ (R09838, EC 1.14.13.149). Catalysed by ring-1,2-phenylacetyl-CoA epoxidase subunit PaaA: paaA (Q5A_015980); ring-1,2-phenylacetyl-CoA epoxidase subunit PaaB: paaB (Q5A_015985); ring-1,2-phenylacetyl-CoA epoxidase subunit PaaC: paaC (Q5A_015990); ring-1,2-phenylacetyl-CoA epoxidase subunit PaaD: paaD (Q5A_015995); ring-1,2-phenylacetyl-CoA epoxidase subunit PaaE: paaE (Q5A_016000).
Step 3: 2-(1,2-Epoxy-1,2-dihydrophenyl)acetyl-CoA <=> 2-Oxepin-2(3H)-ylideneacetyl-CoA (R09837, EC 5.3.3.18). Catalysed by 2-(1,2-epoxy-1,2-dihydrophenyl)acetyl-CoA isomerase: paaG (Q5A_016010).
Step 4: 2-Oxepin-2(3H)-ylideneacetyl-CoA => 3-Oxo-5,6-dehydrosuberyl-CoA semialdehyde. 2-Oxepin-2(3H)-ylideneacetyl-CoA + H2O <=> 3-Oxo-5,6-dehydrosuberyl-CoA semialdehyde (R09836, EC 3.3.2.12). Catalysed by oxepin-CoA hydrolase / 3-oxo-5,6-dehydrosuberyl-CoA semialdehyde dehydrogenase: paaZ (Q5A_015975).
Step 5: 3-Oxo-5,6-dehydrosuberyl-CoA semialdehyde => 3-Oxo-5,6-dehydrosuberyl-CoA. 3-Oxo-5,6-dehydrosuberyl-CoA semialdehyde + NADP+ + H2O <=> 3-Oxo-5,6-dehydrosuberyl-CoA + NADPH + H+ (R09820, EC 1.2.1.91). Catalysed by oxepin-CoA hydrolase / 3-oxo-5,6-dehydrosuberyl-CoA semialdehyde dehydrogenase: paaZ.
Step 6: 3-Oxo-5,6-dehydrosuberyl-CoA => 5-Carboxy-2-pentenoyl-CoA. 3-Oxo-5,6-dehydrosuberyl-CoA + CoA <=> 5-Carboxy-2-pentenoyl-CoA + Acetyl-CoA (R09839, EC 2.3.1.223). Catalysed by 3-oxo-5,6-didehydrosuberyl-CoA/3-oxoadipyl-CoA thiolase: paaJ (Q5A_016025); 2-(1,2-epoxy-1,2-dihydrophenyl)acetyl-CoA isomerase: paaG.
Step 7: 5-Carboxy-2-pentenoyl-CoA => (3S)-3-Hydroxyadipyl-CoA. 5-Carboxy-2-pentenoyl-CoA + H2O <=> (3S)-3-Hydroxyadipyl-CoA (R06942, EC 4.2.1.17). Catalysed by enoyl-CoA hydratase: paaF_1 (Q5A_016005).
Step 8: (3S)-3-Hydroxyadipyl-CoA => 3-Oxoadipyl-CoA. (3S)-3-Hydroxyadipyl-CoA + NAD+ <=> 3-Oxoadipyl-CoA + NADH + H+ (R06941, EC 1.1.1.157). Catalysed by 3-hydroxybutyryl-CoA dehydrogenase: fadB2 (Q5A_016820), paaH (Q5A_016015).
Step 9: 3-Oxoadipyl-CoA => Succinyl-CoA. Succinyl-CoA + Acetyl-CoA <=> CoA + 3-Oxoadipyl-CoA (R00829, EC 2.3.1.174). Catalysed by 3-oxo-5,6-didehydrosuberyl-CoA/3-oxoadipyl-CoA thiolase: paaJ.

Further reactions:
  trans-Cinnamate => cis-3-(3-Carboxyethenyl)-3,5-cyclohexadiene-1,2-diol. trans-Cinnamate + Oxygen + NADH + H+ <=> cis-3-(3-Carboxyethenyl)-3,5-cyclohexadiene-1,2-diol + NAD+ (R06783, EC 1.14.12.19). Catalysed by 3-phenylpropionate/trans-cinnamate dioxygenase ferredoxin reductase component: thcD (Q5A_021000).
  Phenylpropanoate => cis-3-(Carboxy-ethyl)-3,5-cyclo-hexadiene-1,2-diol. Phenylpropanoate + Oxygen + NADH + H+ <=> cis-3-(Carboxy-ethyl)-3,5-cyclo-hexadiene-1,2-diol + NAD+ (R06782, EC 1.14.12.19). Catalysed by 3-phenylpropionate/trans-cinnamate dioxygenase ferredoxin reductase component: thcD.
  Phenylacetyl-CoA => Phenylacetic acid. Phenylacetyl-CoA + H2O <=> Phenylacetic acid + CoA (R09840, EC 3.1.2.-). Catalysed by acyl-CoA thioesterase: paaI (Q5A_016020).
  Phenyllactate <=> Phenylpyruvate. Phenyllactate + NAD+ <=> Phenylpyruvate + NADH + H+ (R01370, EC 1.1.1.237). Catalysed by hydroxycarboxylate dehydrogenase B: ybiC (Q5A_010085).
  Phenylpyruvate <=> L-Phenylalanine. L-Phenylalanine + 2-Oxoglutarate <=> Phenylpyruvate + L-Glutamate (R00694, EC 2.6.1.1, 2.6.1.57, 2.6.1.9). Catalysed by aspartate aminotransferase: aspC (Q5A_008590); histidinol-phosphate aminotransferase: hisC2 (Q5A_010500), hisC (Q5A_008030); aromatic-amino-acid transaminase: tyrB (Q5A_023185).
  D-Phenylalanine => Phenylpyruvate. D-Phenylalanine + H2O + Quinone <=> Phenylpyruvate + Ammonia + Hydroquinone (R01374, EC 1.4.5.1). Catalysed by D-amino-acid dehydrogenase: dadA (Q5A_014340).
  Phenylacetaldehyde <=> Phenylacetic acid. Phenylacetaldehyde + NAD+ + H2O <=> Phenylacetic acid + NADH + H+ (R02536, EC 1.2.1.39). Catalysed by phenylacetaldehyde dehydrogenase: feaB (Q5A_004460).
  L-Phenylalanine => N-Acetyl-L-phenylalanine. Acetyl-CoA + L-Phenylalanine <=> CoA + N-Acetyl-L-phenylalanine (R00693, EC 2.3.1.53). Catalysed by L-phenylalanine/L-methionine N-acetyltransferase: bltD_2 (Q5A_024240).
  L-Phenylalanine => 2-Phenylacetamide. L-Phenylalanine + Oxygen <=> 2-Phenylacetamide + CO2 (R00698, EC 1.11.1.21). Catalysed by catalase-peroxidase: katG (Q5A_016730).
  Phenyllactate <=> Phenylpyruvate. Phenyllactate + NADP+ <=> Phenylpyruvate + NADPH + H+ (R01371, EC 1.1.1.237). Catalysed by hydroxycarboxylate dehydrogenase B: ybiC.

Compounds on the reference map, across all species:
Pyruvate; Acetyl-CoA; Succinate; L-Phenylalanine; L-Tyrosine; Acetaldehyde; Succinyl-CoA; Fumarate; Phenylpyruvate; trans-Cinnamate; Benzoyl-CoA; Phenylacetyl-CoA; 2-Hydroxy-2,4-pentadienoate; Phenylacetaldehyde; 4-Hydroxyphenylacetate; 3-(2-Hydroxyphenyl)propanoate; trans-2-Hydroxycinnamate; alpha-Oxo-benzeneacetic acid; 3-Oxoadipyl-CoA; D-Phenylalanine; 2-Phenylacetamide; 2-Hydroxy-3-phenylpropenoate; N-Acetyl-L-phenylalanine; 4-Hydroxy-2-oxopentanoate; 3-(2,3-Dihydroxyphenyl)propanoate; Phenylacetylglutamine; 2-Hydroxy-6-oxonona-2,4-diene-1,9-dioate; Phenethylamine; 3-Hydroxyphenylacetate; Phenylacetylglycine; Phenyllactate; Phenylpropanoate; 2-Hydroxyphenylacetate; Phenylethyl alcohol; 2,6-Dihydroxyphenylacetate; Phenylacetic acid; 3-(3-Hydroxyphenyl)propanoic acid; cis-3-(Carboxy-ethyl)-3,5-cyclo-hexadiene-1,2-diol; trans-3-Hydroxycinnamate; cis-3-(3-Carboxyethenyl)-3,5-cyclohexadiene-1,2-diol; trans-2,3-Dihydroxycinnamate; 2-Hydroxy-6-ketononatrienedioate; 5-Carboxy-2-pentenoyl-CoA; (3S)-3-Hydroxyadipyl-CoA; Phenylglyoxylyl-CoA; 3-Oxo-5,6-dehydrosuberyl-CoA; 3-Oxo-5,6-dehydrosuberyl-CoA semialdehyde; 2-Oxepin-2(3H)-ylideneacetyl-CoA; 2-(1,2-Epoxy-1,2-dihydrophenyl)acetyl-CoA

The pathway described above: Phenylalanine metabolism - Serratia inhibens
KEGG pathway sply00360
Class: Metabolism > Amino acid metabolism

Modules complete in this genome:
  Phenylacetate degradation, phenylaxetate => acetyl-CoA/succinyl-CoA (M00878)

Related pathways:
  Glycolysis / Gluconeogenesis; Citrate cycle (TCA cycle); Tyrosine metabolism; Benzoate degradation; Phenylalanine, tyrosine and tryptophan biosynthesis
